L-histidine degradation into L-glutamate in Hymenobacter fodinae

Class: Amino-acid degradation. Proteins placed by automatic annotation (unreviewed entries).

Sub-pathway: N-formimidoyl-L-glutamate from L-histidine
Step 1 of 3: histidine ammonia-lyase (EC 4.3.1.3). Genes: hutH (EU556_13615, A0A4Z0P8V9)
  L-histidine = trans-urocanate + NH4(+) [RHEA:21232]
Step 2 of 3: urocanate hydratase (EC 4.2.1.49). Genes: hutU (EU556_12050, A0A4Z0P8Z6)
  4-imidazolone-5-propanoate = trans-urocanate + H2O [RHEA:13101]
Step 3 of 3: imidazolonepropionase (EC 3.5.2.7). Genes: hutI (EU556_12215, A0A4Z0P8F9)
  4-imidazolone-5-propanoate + H2O = N-formimidoyl-L-glutamate [RHEA:23660]
